Pathway: Folate transport and metabolism - Hyaena hyaena (striped hyena)
KEGG pathway hhv04981
Organism: Hyaena hyaena (striped hyena) (Eukaryotes > Animals > Mammals > Carnivora)
Projected from a reference pathway through KEGG orthologs, so not all of it need apply to this organism.
Class: Organismal Systems > Digestive system

Genes
DHFR (120222320): dihydrofolate reductase [K00287; EC 1.5.1.3]
MTHFD1 (120238417): C-1-tetrahydrofolate synthase, cytoplasmic [K00288; EC 1.5.1.5, 3.5.4.9, 6.3.4.3]
BHMT (120242011): betaine--homocysteine S-methyltransferase 1 isoform X1 [K00544; EC 2.1.1.5]
BHMT2 (120242012): S-methylmethionine--homocysteine S-methyltransferase BHMT2 [K00547; EC 2.1.1.10]
MTR (120241815): methionine synthase [K00548; EC 2.1.1.13]
TYMS (120220625): thymidylate synthase isoform X1 [K00560; EC 2.1.1.45]
120224600: LOW QUALITY PROTEIN: thymidylate synthase-like [K00560; EC 2.1.1.45]
SHMT2 (120224878): glycine hydroxymethyltransferase [K00600; EC 2.1.2.1]
SHMT1 (120228733): glycine hydroxymethyltransferase [K00600; EC 2.1.2.1]
FPGS (120230198): folylpolyglutamate synthase [K01930; EC 6.3.2.17]
MTHFS (120220152): 5-formyltetrahydrofolate cyclo-ligase [K01934; EC 6.3.3.2]
SLCO1B3 (120243012): solute carrier organic anion transporter family, member 1B [K05043]
ABCC1 (120232715): ATP-binding cassette, subfamily C (CFTR/MRP), member 1 [K05665; EC 7.6.2.3]
ABCC2 (120243195): ATP-binding cassette, subfamily C (CFTR/MRP), member 2 [K05666]
ABCC3 (120229093): ATP-binding cassette, subfamily C (CFTR/MRP), member 3 [K05667]
ABCC5 (120238082): ATP-binding cassette, subfamily C (CFTR/MRP), member 5 [K05668]
ABCC4 (120240853): ATP-binding cassette, subfamily C (CFTR/MRP), member 4 [K05673]
ABCG2 (120221183): broad substrate specificity ATP-binding cassette transporter ABCG2 [K05681]
SLC22A6 (120249194): MFS transporter, OCT family, solute carrier family 22 (organic anion transporter), member 6 [K08203]
120236664: folate receptor alpha-like [K13649]
120245128: folate receptor alpha-like [K13649]
FOLR2 (120245129): folate receptor beta [K13649]
120245130: folate receptor beta-like [K13649]
SLCO2B1 (120229610): solute carrier organic anion transporter family, member 2B [K14352]
FOLH1B (120246246): putative N-acetylated-alpha-linked acidic dipeptidase isoform X1 [K14592; EC 3.4.17.21]
SLC19A1 (120248666): solute carrier family 19 (folate transporter), member 1 [K14609]
SLC46A1 (120245358): MFS transporter, PCFT/HCP family, solute carrier family 46 (folate transporter), member 1 [K14613]
MTHFR (120233615): methylenetetrahydrofolate reductase (NADPH) [K25004; EC 1.5.1.53]
